# Alanine, aspartate and glutamate metabolism - Acidithiobacillus sibiricus A1
KEGG pathway asib00250
Organism: Acidithiobacillus sibiricus A1 (Prokaryotes > Bacteria > other Pseudomonadota > Acidithiobacillales)
Derived from the reference map by orthology, which does not show that the pathway is active here.
Only part of this genome's gene assignments is listed here.
Class: Metabolism > Amino acid metabolism

## Reactions
  L-Glutamine => 5-Phosphoribosylamine. 5-Phosphoribosylamine + Diphosphate + L-Glutamate <=> L-Glutamine + 5-Phospho-alpha-D-ribose 1-diphosphate + H2O (R01072, EC 2.4.2.14). Catalysed by amidophosphoribosyltransferase: purF (R4T48_04295).
